Organism: Methylobacterium gossipiicola. Proteins placed by automatic annotation (unreviewed entries).

Sub-pathway: 2-oxobutanoate from L-threonine
Step 1 of 1: threonine ammonia-lyase (EC 4.3.1.19). Genes: ilvA (SAMN05192565_10130, A0A1I2QIY1)
  L-threonine = 2-oxobutanoate + NH4(+) [RHEA:22108]

Sub-pathway: L-isoleucine from 2-oxobutanoate
Step 1 of 4: acetolactate synthase (EC 2.2.1.6). Genes: SAMN05192565_10843 (A0A1I2TUJ5), SAMN05192565_10845 (A0A1I2TUN2)
  2 pyruvate + H(+) = (2S)-2-acetolactate + CO2 [RHEA:25249]
Step 2 of 4: ketol-acid reductoisomerase (NADP(+)) (EC 1.1.1.86); ketol-acid reductoisomerase [NAD(P)(+)] (EC 1.1.1.383). Genes: ilvC (SAMN05192565_10841, A0A1I2U0X2)
  (2R)-2,3-dihydroxy-3-methylbutanoate + NADP(+) = (2S)-2-acetolactate + NADPH + H(+) [RHEA:22068]
  (2R,3R)-2,3-dihydroxy-3-methylpentanoate + NADP(+) = (S)-2-ethyl-2-hydroxy-3-oxobutanoate + NADPH + H(+) [RHEA:13493]
Step 3 of 4: dihydroxy-acid dehydratase (EC 4.2.1.9). Genes: ilvD (SAMN05192565_101213, A0A1I2QTF8), ilvD (SAMN05192565_110107, A0A1I2UHS7)
  (2R,3R)-2,3-dihydroxy-3-methylpentanoate = (S)-3-methyl-2-oxopentanoate + H2O [RHEA:27694]
  (2R)-2,3-dihydroxy-3-methylbutanoate = 3-methyl-2-oxobutanoate + H2O [RHEA:24809]
Step 4 of 4: branched-chain-amino-acid transaminase (EC 2.6.1.42). Genes: ilvE (SAMN05192565_11039, A0A1I2UFG1)
  L-leucine + 2-oxoglutarate = 4-methyl-2-oxopentanoate + L-glutamate [RHEA:18321]
  L-isoleucine + 2-oxoglutarate = (S)-3-methyl-2-oxopentanoate + L-glutamate [RHEA:24801]
  L-valine + 2-oxoglutarate = 3-methyl-2-oxobutanoate + L-glutamate [RHEA:24813]

Pathway: L-isoleucine biosynthesis (amino-acid biosynthesis) in Methylobacterium gossipiicola.
